Carbohydrate-active enzymes of one genome, by CAZy family (locus or protein name [GenBank protein]).
Glycoside Hydrolases (GH) in 75 proteins; GlycosylTransferases (GT) in 46 proteins; Polysaccharide Lyases (PL) in 1 proteins; Carbohydrate Esterases (CE) in 5 proteins; Carbohydrate-Binding Modules (CBM) in 13 proteins

GH1 (8): HJX02_12140 [QJL44967.1]; HJX02_08315 (AscB) [QJL44290.1]; HJX02_06980 [QJL44045.1]; HJX02_04605 [QJL43600.1]; HJX02_04160 [QJL43521.1]; HJX02_05540 [QJL43781.1]; HJX02_18370 [QJL46110.1]; HJX02_05625 [QJL43798.1]
GH2 (2): HJX02_15325 [QJL45552.1]; HJX02_14095 [QJL45327.1]
GH3 (2): HJX02_17025 (NagZ) [QJL45864.1]; HJX02_08355 (BglX) [QJL44298.1]
GH4 (7): HJX02_15395 [QJL45566.1]; HJX02_00105 [QJL42771.1]; HJX02_24455 [QJL47198.1]; HJX02_25185 [QJL47331.1]; HJX02_16125 [QJL45697.1]; HJX02_13650 [QJL45246.1]; HJX02_00480 [QJL42837.1]
GH5+CBM35 (1): HJX02_05535 [QJL43780.1]
GH8 (2): HJX02_01190 (BcsZ) [QJL42968.1]; HJX02_01150 [QJL42961.1]
GH13 (4): HJX02_24445 (TreC) [QJL47196.1]; HJX02_09615 (AmyA) [QJL44519.1]; HJX02_12795 [QJL45091.1]; HJX02_00905 [QJL42915.1]
GH18 (1): HJX02_16295 [QJL45731.1]
GH19 (2): HJX02_09355 [QJL44475.1]; HJX02_06915 [QJL44033.1]
GH23 (8): HJX02_25500 [QJL47391.1]; HJX02_06425 (MltF) [QJL43941.1]; HJX02_10235 (EmtA) [QJL44630.1]; HJX02_20320 [QJL46459.1]; HJX02_09045 [QJL44427.1]; HJX02_29040 (fragment) [QJL48323.1]; HJX02_23300 (SltY) [QJL46999.1]; HJX02_03875 (MltC) [QJL43467.1]
GH23+CBM50+CBM50 (1): HJX02_22105 (MltD) [QJL46783.1]
GH24 (2): HJX02_20425 [QJL46479.1]; HJX02_16535 [QJL45772.1]
GH31 (2): HJX02_00470 (YicI) [QJL42835.1]; HJX02_18345 [QJL46105.1]
GH32 (2): HJX02_04545 [QJL47729.1]; HJX02_20120 [QJL46421.1]
GH36 (1): HJX02_26710 [QJL47603.1]
GH37 (2): HJX02_10245 [QJL44632.1]; HJX02_01255 (TreF) [QJL42979.1]
GH39 (1): HJX02_08640 [QJL44353.1]
GH42 (2): HJX02_24645 [QJL47236.1]; HJX02_20895 [QJL46566.1]
GH43 (1): HJX02_22690 [QJL46881.1]
GH43+CBM91 (2): HJX02_03730 [QJL43443.1]; HJX02_24015 [QJL47123.1]
GH53 (1): HJX02_20900 [QJL46567.1]
GH77 (1): HJX02_01665 (MalQ) [QJL43059.1]
GH78 (2): HJX02_12870 [QJL45104.1]; HJX02_12530 [QJL45042.1]
GH102 (1): HJX02_05030 (MltA) [QJL43682.1]
GH103 (1): HJX02_05715 (MltB) [QJL43816.1]
GH105 (1): HJX02_09780 [QJL44545.1]
GH108 (1): HJX02_15655 [QJL45612.1]
GH186 (2): HJX02_17240 (MdoG) [QJL45900.1]; HJX02_12230 [QJL44985.1]
GHnc (7): HJX02_00910 [QJL42916.1]; HJX02_15450 [QJL45577.1]; HJX02_29395 [QJL48408.1]; HJX02_28495 [QJL48189.1]; HJX02_27710 [QJL48057.1]; HJX02_15165 (fragment) [QJL45525.1]; HJX02_17070 (YceG) [QJL45872.1]
GT2 (11): HJX02_17235 (MdoH) [QJL45899.1]; HJX02_25125 (PgaC) [QJL47319.1]; HJX02_00715 [QJL42881.1]; HJX02_01370 (ArnC) [QJL43001.1]; HJX02_00780 [QJL42894.1]; HJX02_08745 [QJL44373.1]; HJX02_01180 (BcsA) [QJL47698.1]; HJX02_00705 [QJL42879.1]; HJX02_15295 [QJL45546.1]; HJX02_01130 (BcsA) [QJL42957.1]; HJX02_08735 [QJL44371.1]
GT4 (6): HJX02_08740 [QJL44372.1]; HJX02_08660 [QJL44357.1]; HJX02_00725 [QJL42883.1]; HJX02_08635 [QJL44352.1]; HJX02_08650 [QJL44355.1]; HJX02_00720 [QJL42882.1]
GT4+GT2 (1): HJX02_24035 [QJL47126.1]
GT5 (1): HJX02_01625 (GlgA) [QJL43051.1]
GT9 (5): HJX02_00755 (RfaC) [QJL42889.1]; HJX02_16400 [QJL47855.1]; HJX02_00730 (RfaQ) [QJL42884.1]; HJX02_00760 (RfaF) [QJL42890.1]; HJX02_00740 [QJL42886.1]
GT19 (1): HJX02_22260 (LpxB) [QJL46806.1]
GT20 (1): HJX02_09765 (OtsA) [QJL44542.1]
GT26 (1): HJX02_26235 (RffM) [QJL47517.1]
GT28 (1): HJX02_22790 (MurG) [QJL46901.1]
GT30 (1): HJX02_00710 (WaaA) [QJL42880.1]
GT35 (3): HJX02_01630 (GlgP) [QJL43052.1]; HJX02_01660 (MalP) [QJL43058.1]; HJX02_17585 [QJL45964.1]
GT51 (4): HJX02_06590 (PbpC) [QJL43973.1]; HJX02_01760 (MrcA) [QJL43078.1]; HJX02_22415 (MrcB) [QJL46835.1]; HJX02_02550 (MtgA) [QJL43229.1]
GT56 (1): HJX02_26245 [QJL47519.1]
GT73 (1): HJX02_00750 [QJL42888.1]
GT83 (1): HJX02_01385 (ArnT) [QJL43004.1]
GT111+GT8 (1): HJX02_08725 [QJL44369.1]
GT119 (2): HJX02_22795 (FtsW) [QJL46902.1]; HJX02_19310 (MrdB) [QJL46271.1]
GT120 (1): HJX02_26240 (WzyE) [QJL47518.1]
GT121 (1): HJX02_00745 [QJL42887.1]
PL22 (1): HJX02_04510 [QJL43584.1]
CE4 (1): HJX02_13075 (PuuE) [QJL45141.1]
CE4+GH153 (1): HJX02_25120 (PgaB) [QJL47318.1]
CE8 (1): HJX02_18680 [QJL46171.1]
CE9 (1): HJX02_19150 (NagA) [QJL46249.1]
CE11 (1): HJX02_22760 (LpxC) [QJL46895.1]
CBM34+GH13 (1): HJX02_21355 (MalZ) [QJL46655.1]
CBM41+CBM48+GH13 (1): HJX02_22430 (PulA) [QJL46837.1]
CBM48+GH13 (2): HJX02_01615 (GlgX) [QJL43049.1]; HJX02_01610 (GlgB) [QJL43048.1]
CBM50 (4): HJX02_13415 (LysM) [QJL45203.1]; HJX02_09870 (MepM) [QJL44563.1]; HJX02_04250 [QJL43538.1]; HJX02_05355 (NlpD) [QJL43744.1]

Together, these records describe Klebsiella pneumoniae C16KP0108.